serine racemization

Organism: Catharanthus roseus
Source: CroseusCyc enzyme list, placed on PMN pathways by enzyme name (computationally predicted pathway/genome database)

Reaction steps:
1. L-serine <=> D-serine (EC 5.1.1.10, 5.1.1.18; 5.1.1.18-RXN)
   enzyme: serine racemase, encoded by CRO_132112

Genes (1): CRO_132112

Identifier: PWY-8140
Pathway class: Other Amino Acid Biosynthesis
Evidence in the reference record: experimental
